Glycosylphosphatidylinositol (GPI)-anchor biosynthesis - Neodiprion lecontei (redheaded pine sawfly)
KEGG pathway nlo00563
Organism: Neodiprion lecontei (redheaded pine sawfly) (Eukaryotes > Animals > Insects > Hymenoptera)
Derived from the reference map by orthology, which does not show that the pathway is active here.
Class: Metabolism > Glycan biosynthesis and metabolism

Cell surface proteins can be attached to the cell membrane via the glycolipid structure called glycosylphosphatidylinositol (GPI) anchor. Hundreds of GPI-anchored proteins have been identified in many eukaryotes ranging from protozoa and fungi to mammals. All protein-linked GPI anchors share a common core structure, characterized by the substructure Man (a1-4) GlcN (a1-6) myo-inositol-1P-lipid. Biosynthesis of GPI anchors proceeds in three stages: (i) preassembly of a GPI precursor in the ER membrane, (ii) attachment of the GPI to the C-terminus of a newly synthesized protein in the lumen of the ER, and (iii) lipid remodeling and/or carbohydrate side-chain modifications in the ER and the Golgi. Defects of GPI anchor biosynthesis gene result in a genetic disorder, paroxysmal nocturnal hemoglobinuria.

## GPI-anchor remodeling (module M00983, complete in this genome)
1. C22970 => C22971. C22970 + H2O <=> C22971 + Hexadecanoic acid (R13398, EC 3.-.-.-). Catalysed by GPI inositol-deacylase: PGAP1 (107225884).
2. C22971 => C22963. C22971 + H2O <=> C22963 + Ethanolamine phosphate (R13399, EC 3.1.-.-). Catalysed by ethanolamine phosphate phosphodiesterase: PGAP5 (107222365).
3. C22963 => C22964. C22963 + H2O <=> C22964 + Unsaturated fatty acid (R13394, EC 3.1.1.-). Catalysed by post-GPI attachment to proteins factor 3: PGAP3 (107221628).
4. C22964 => C22965. C22964 + Stearoyl-CoA <=> C22965 + CoA (R13396, EC 2.3.1.-). Catalysed by post-GPI attachment to proteins factor 2: 107220651, PGAP2 (107222142).

## GPI-anchor biosynthesis, core oligosaccharide (module M00065, partly present)
1. 1-Phosphatidyl-D-myo-inositol => (GlcNAc)1 (Ino-P)1. UDP-N-acetyl-D-glucosamine + 1-Phosphatidyl-D-myo-inositol <=> UDP + G00143 (R05916, EC 2.4.1.198). Catalysed by phosphatidylinositol N-acetylglucosaminyltransferase subunit A: PIG-A (107226739); phosphatidylinositol N-acetylglucosaminyltransferase subunit C: PIG-C (107216702).
2. (GlcNAc)1 (Ino-P)1 => (GlcN)1 (Ino-P)1. G00143 + H2O <=> G00144 + Acetate (R05917, EC 3.5.1.89). Catalysed by N-acetylglucosaminylphosphatidylinositol deacetylase: PIG-L (107218983).
3. (GlcN)1 (Ino-P)1 => (GlcN)1 (Ino(acyl)-P)1. G00144 + Palmitoyl-CoA <=> G00145 + CoA (R05918, EC 2.3.-.-). Catalysed by glucosaminylphosphatidylinositol acyltransferase: PIG-Wa (107218234).
4. (GlcN)1 (Ino(acyl)-P)1 => (GlcN)1 (Ino(acyl)-P)1 (Man)1. Dolichyl phosphate D-mannose + G00145 <=> Dolichyl phosphate + G00146 (R05919, EC 2.4.1.-). Catalysed by GPI mannosyltransferase 1 subunit M: PIG-M (107217093); GPI mannosyltransferase 1 subunit X: PIG-X (107220905).
5. (GlcN)1 (Ino(acyl)-P)1 (Man)1 <=> (GlcN)1 (Ino(acyl)-P)1 (Man)2. G00146 + Dolichyl phosphate D-mannose <=> G13128 + Dolichyl phosphate (R12350, EC 2.4.1.-). Catalysed by GPI mannosyltransferase 2: PIG-V (107226506).
6. (GlcN)1 (Ino(acyl)-P)1 (Man)2 <=> (GlcN)1 (Ino(acyl)-P)1 (Man)2 (EtN)1 (P)1. G13128 + Phosphatidylethanolamine <=> G00148 + 1,2-Diacyl-sn-glycerol (R12351, EC 2.7.-.-). Catalysed by GPI ethanolamine phosphate transferase 1: PIG-N (107223537).
7. (GlcN)1 (Ino(acyl)-P)1 (Man)2 (EtN)1 (P)1 => (GlcN)1 (Ino(acyl)-P)1 (Man)3 (EtN)1 (P)1. Dolichyl phosphate D-mannose + G00148 <=> Dolichyl phosphate + G00149 (R05922, EC 2.4.1.-). Catalysed by GPI mannosyltransferase 3: 107221555, 107221516.
8. (GlcN)1 (Ino(acyl)-P)1 (Man)3 (EtN)1 (P)1 => (GlcN)1 (Ino(acyl)-P)1 (Man)3 (EtN)2 (P)2. Phosphatidylethanolamine + G00149 <=> 1,2-Diacyl-sn-glycerol + G13044 (R08107, EC 2.7.-.-). Catalysed by GPI ethanolamine phosphate transferase 3 subunit O: PIG-O (107227314).
9. (GlcN)1 (Ino(acyl)-P)1 (Man)3 (EtN)2 (P)2 => (GlcN)1 (Ino(acyl)-P)1 (Man)3 (EtN)3 (P)3. Phosphatidylethanolamine + G13044 <=> 1,2-Diacyl-sn-glycerol + G13152 (R12702, EC 2.7.-.-). Catalysed by ethanolamine phosphate transferase 2 subunit G: PIG-G (107226862).

## Further reactions
* Dolichyl phosphate D-mannose + (GlcN)1 (Ino(acyl)-P)1 (Man)3 (EtN)1 (P)1 => (GlcN)1 (Ino(acyl)-P)1 (Man)4 (EtN)1 (P)1. Dolichyl phosphate D-mannose + G00149 <=> Dolichyl phosphate + G00140 (R07129, EC 2.4.1.-). Catalysed by GPI mannosyltransferase 4: PIG-Z (107227959).
* (GlcN)1 (Ino(acyl)-P)1 (Man)4 (EtN)1 (P)1 + Phosphatidylethanolamine => (GlcN)1 (Ino(acyl)-P)1 (Man)4 (EtN)2 (P)2. Phosphatidylethanolamine + G00140 <=> 1,2-Diacyl-sn-glycerol + G00141 (R05923, EC 2.7.-.-). Catalysed by GPI ethanolamine phosphate transferase 3 subunit O: PIG-O.
* (GlcN)1 (Ino(acyl)-P)1 (Man)4 (EtN)2 (P)2 + Phosphatidylethanolamine => (GlcN)1 (Ino(acyl)-P)1 (Man)4 (EtN)3 (P)3. Phosphatidylethanolamine + G00141 <=> 1,2-Diacyl-sn-glycerol + G00151 (R05924, EC 2.7.-.-). Catalysed by ethanolamine phosphate transferase 2 subunit G: PIG-G.
* C22972 => Hexadecanoic acid + C22966. C22972 + H2O <=> C22966 + Hexadecanoic acid (R12687, EC 3.-.-.-). Catalysed by GPI inositol-deacylase: PGAP1.

## Other genes on the map
* GAA1 (107227131): glycosylphosphatidylinositol anchor attachment 1 protein isoform X1 [K05289]
* PIG-K (107223195): putative GPI-anchor transamidase [K05290]
* PIG-S (107226318): GPI transamidase component PIG-S isoform X1 [K05291]
* PIG-T (107221716): GPI transamidase component PIG-T [K05292]
* PIG-U (107224898): phosphatidylinositol glycan anchor biosynthesis class U protein [K05293]

## Modules complete in this genome
* GPI-anchor remodeling (M00983)
